MapMan bin: DNA damage response > nucleotide excision repair (NER) > multi-functional TFIIh complex > core module
Species: Eragrostis curvula
Database: MapMan bin assignment (PLAZA 5.0)
Identifier: 14.6.3.2
Parent bin: DNA damage response > nucleotide excision repair (NER) > multi-functional TFIIh complex
Child terms with annotated genes: DNA damage response > nucleotide excision repair (NER) > multi-functional TFIIh complex > core module > subunit XPD (1); DNA damage response > nucleotide excision repair (NER) > multi-functional TFIIh complex > core module > subunit SSL1 (1); DNA damage response > nucleotide excision repair (NER) > multi-functional TFIIh complex > core module > subunit SSL2/XPB (3); DNA damage response > nucleotide excision repair (NER) > multi-functional TFIIh complex > core module > subunit TFB1 (3); DNA damage response > nucleotide excision repair (NER) > multi-functional TFIIh complex > core module > subunit TFB2 (2); DNA damage response > nucleotide excision repair (NER) > multi-functional TFIIh complex > core module > subunit TFB4 (1); DNA damage response > nucleotide excision repair (NER) > multi-functional TFIIh complex > core module > subunit TFB5 (7)

DNA damage response > nucleotide excision repair (NER) > multi-functional TFIIh complex > core module > subunit XPD (1):
EJB05_33943

DNA damage response > nucleotide excision repair (NER) > multi-functional TFIIh complex > core module > subunit SSL1 (1):
EJB05_38808

DNA damage response > nucleotide excision repair (NER) > multi-functional TFIIh complex > core module > subunit SSL2/XPB (3):
EJB05_17360, EJB05_48115, EJB05_55257

DNA damage response > nucleotide excision repair (NER) > multi-functional TFIIh complex > core module > subunit TFB1 (3):
EJB05_05961, EJB05_09189, EJB05_09210

DNA damage response > nucleotide excision repair (NER) > multi-functional TFIIh complex > core module > subunit TFB2 (2):
EJB05_40162, EJB05_40199

DNA damage response > nucleotide excision repair (NER) > multi-functional TFIIh complex > core module > subunit TFB4 (1):
EJB05_25381

DNA damage response > nucleotide excision repair (NER) > multi-functional TFIIh complex > core module > subunit TFB5 (7):
EJB05_34454, EJB05_34455, EJB05_34456, EJB05_36690, EJB05_54951, EJB05_54953, EJB05_54954
